Chorismate biosynthesis in Corynebacterium argentoratense DSM 44202

Class: Metabolic intermediate biosynthesis. Proteins placed by automatic annotation (unreviewed entries).

Sub-pathway: chorismate from D-erythrose 4-phosphate and phosphoenolpyruvate
Step 1 of 7: 3-deoxy-7-phosphoheptulonate synthase (EC 2.5.1.54). Genes: CARG_06745 (U3GXY6)
  D-erythrose 4-phosphate + phosphoenolpyruvate + H2O = 7-phospho-2-dehydro-3-deoxy-D-arabino-heptonate + phosphate [RHEA:14717]
Step 2 of 7: 3-dehydroquinate synthase (EC 4.2.3.4). Genes: aroB (CARG_05280, U3GXH7)
  7-phospho-2-dehydro-3-deoxy-D-arabino-heptonate = 3-dehydroquinate + phosphate [RHEA:21968]
Step 3 of 7: 3-dehydroquinate dehydratase (EC 4.2.1.10). Genes: aroQ (CARG_05275, U3GZE7)
  3-dehydroquinate = 3-dehydroshikimate + H2O [RHEA:21096]
Step 5 of 7: shikimate kinase (EC 2.7.1.71). Genes: aroK (CARG_05285, U3GV50)
  shikimate + ATP = 3-phosphoshikimate + ADP + H(+) [RHEA:13121]
Step 6 of 7: 3-phosphoshikimate 1-carboxyvinyltransferase (EC 2.5.1.19). Genes: aroA (CARG_01905, U3GX47)
  3-phosphoshikimate + phosphoenolpyruvate = 5-O-(1-carboxyvinyl)-3-phosphoshikimate + phosphate [RHEA:21256]
Step 7 of 7: chorismate synthase (EC 4.2.3.5). Genes: aroC (CARG_05290, U3GUN1)
  5-O-(1-carboxyvinyl)-3-phosphoshikimate = chorismate + phosphate [RHEA:21020]
